A KEGG organism pathway
Organism: Demequina capsici (Prokaryotes > Bacteria > Actinomycetota > Demequina)
Projected from a reference pathway through KEGG orthologs, so not all of it need apply to this organism.

Genes:
- RN607_04030: single-stranded DNA-binding protein [K03111]
- RN607_08160: single-stranded DNA-binding protein [K03111]
- RN607_13945: single-stranded DNA-binding protein [K03111]
- recF (RN607_14125): (GenBank) DNA replication/repair protein RecF [K03629]
- recO (RN607_05100): (GenBank) DNA repair protein RecO [K03584]
- recR (RN607_12960): (GenBank) recombination mediator RecR [K06187]
- recA (RN607_08575): (GenBank) recombinase RecA [K03553]
- polA (RN607_07480): (GenBank) DNA polymerase I [K02335; EC 2.7.7.7]
- ruvA (RN607_06470): (GenBank) Holliday junction branch migration protein RuvA [K03550]
- ruvB (RN607_06475): (GenBank) Holliday junction branch migration DNA helicase RuvB [K03551; EC 5.6.2.4]
- ruvC (RN607_06465): (GenBank) crossover junction endodeoxyribonuclease RuvC [K01159; EC 3.1.21.10]
- RN607_04475: ATP-dependent DNA helicase RecG [K03655; EC 5.6.2.4]
- dnaE (RN607_08350): (GenBank) DNA polymerase III subunit alpha [K02337; EC 2.7.7.7]
- dnaN (RN607_14120): (GenBank) DNA polymerase III subunit beta [K02338; EC 2.7.7.7]
- RN607_12955: DNA polymerase III subunit gamma and tau [K02343; EC 2.7.7.7]
- holA (RN607_04935): (GenBank) DNA polymerase III subunit delta [K02340; EC 2.7.7.7]
- RN607_01800: DNA polymerase III subunit delta' [K02341; EC 2.7.7.7]
- RN607_06110: DEDD exonuclease domain-containing protein [K02342; EC 2.7.7.7]
- RN607_09285: exonuclease domain-containing protein [K02342; EC 2.7.7.7]
- RN607_11570: exonuclease domain-containing protein [K02342; EC 2.7.7.7]
- RN607_06715: hypothetical protein [K04066; EC 5.6.2.4]

Name of this pathway: Homologous recombination - Demequina capsici
KEGG pathway dcp03440
Class: Genetic Information Processing > Replication and repair

Homologous recombination (HR) is essential for the accurate repair of DNA double-strand breaks (DSBs), potentially lethal lesions. HR takes place in the late S-G2 phase of the cell cycle and involves the generation of a single-stranded region of DNA, followed by strand invasion, formation of a Holliday junction, DNA synthesis using the intact strand as a template, branch migration and resolution. It is investigated that RecA/Rad51 family proteins play a central role. The breast cancer susceptibility protein Brca2 and the RecQ helicase BLM (Bloom syndrome mutated) are tumor suppressors that maintain genome integrity, at least in part, through HR.
